valine degradation II

Organism: Sorghum bicolor
Source: SorghumCyc 1.0.1 (computationally predicted pathway/genome database)

Identifier: PWY-5057
Synonyms: Ehrlich pathway
Pathway class: Valine Degradation
Expected taxonomic range: Fungi
Evidence: computational

Reaction steps:
1. L-valine + α-ketoglutarate => L-glutamate + 2-keto-isovalerate (EC 2.6.1.42; BRANCHED-CHAINAMINOTRANSFERVAL-RXN)
   enzyme: branched-chain-amino-acid aminotransferase, putative, expressed, encoded by Sb01g042040.1 (SB01G042040.1), Sb01g042040.2 (SB01G042040.2), Sb01g050250.1 (SB01G050250.1), Sb01g050250.2 (SB01G050250.2), Sb01g029750.1 (SB01G029750.1), Sb01g029750.2 (SB01G029750.2), Sb01g029750.3 (SB01G029750.3), Sb06g025140.1 (SB06G025140.1)
   enzyme: branched-chain-amino-acid transaminase, encoded by Sb09g008180.1 (SB09G008180.1), Sb04g010240.1 (SB04G010240.1), Sb03g000450.1 (SB03G000450.1)
   enzyme: aminotransferase, class IV family protein, expressed, encoded by Sb01g034820.1 (SB01G034820.1), Sb01g034820.2 (SB01G034820.2)
2. 2-keto-isovalerate => isobutanal + CO2 (EC 4.1.1.1; RXN-7643)
   enzyme: pyruvate decarboxylase isozyme 2, putative, expressed, encoded by Sb02g043900.1 (SB02G043900.1), Sb09g023060.1 (SB09G023060.1), Sb01g038360.1 (SB01G038360.1), Sb03g004100.1 (SB03G004100.1), Sb03g005240.1 (SB03G005240.1)
3. isobutanal + NADH => isobutanol + NAD+ (EC 1.1.1.1; RXN-7657)
   enzyme: oxidoreductase, putative, encoded by Sb03g005980.1 (SB03G005980.1), Sb01g049550.1 (SB01G049550.1), Sb02g012420.1 (SB02G012420.1), Sb10g001800.1 (SB10G001800.1), Sb01g029950.1 (SB01G029950.1), Sb01g029960.1 (SB01G029960.1), Sb01g029980.1 (SB01G029980.1), Sb06g021390.1 (SB06G021390.1), Sb05g005300.1 (SB05G005300.1), Sb04g001190.1 (SB04G001190.1)
   enzyme: diterpene phytoalexin precursor biosynthetic process pathway, encoded by Sb01g039880.1 (SB01G039880.1), Sb03g038730.1 (SB03G038730.1), Sb03g044825.1 (SB03G044825.1), Sb02g003960.1 (SB02G003960.1), Sb02g009510.1 (SB02G009510.1), Sb02g022080.1 (SB02G022080.1), Sb02g038140.1 (SB02G038140.1), Sb02g042115.1 (SB02G042115.1), Sb02g042120.1 (SB02G042120.1), Sb02g042130.1 (SB02G042130.1), Sb02g042140.1 (SB02G042140.1), Sb02g042150.1 (SB02G042150.1), Sb01g002510.1 (SB01G002510.1), Sb01g003880.1 (SB01G003880.1), Sb01g020280.1 (SB01G020280.1), Sb01g020300.1 (SB01G020300.1), Sb01g020310.1 (SB01G020310.1), Sb01g021640.1 (SB01G021640.1), Sb10g001485.1 (SB10G001485.1), Sb01g025590.1 (SB01G025590.1), Sb01g025595.1 (SB01G025595.1), Sb09g003150.1 (SB09G003150.1), Sb09g008793.1 (SB09G008793.1), Sb09g009580.1 (SB09G009580.1), Sb09g027400.1 (SB09G027400.1), Sb07g020000.1 (SB07G020000.1), Sb07g027700.1 (SB07G027700.1), Sb06g009610.1 (SB06G009610.1), Sb06g013960.1 (SB06G013960.1), Sb06g013970.1 (SB06G013970.1), Sb01g032550.1 (SB01G032550.1), Sb06g015240.1 (SB06G015240.1), Sb06g023000.1 (SB06G023000.1), Sb06g023010.1 (SB06G023010.1), Sb06g023020.1 (SB06G023020.1), Sb06g023030.1 (SB06G023030.1), Sb06g023040.1 (SB06G023040.1), Sb06g024030.1 (SB06G024030.1), Sb06g024040.1 (SB06G024040.1), Sb06g024040.2 (SB06G024040.2), Sb06g028400.1 (SB06G028400.1), Sb06g028410.1 (SB06G028410.1), Sb06g032720.1 (SB06G032720.1), Sb05g004530.1 (SB05G004530.1), Sb05g018520.1 (SB05G018520.1), Sb05g019130.1 (SB05G019130.1), Sb05g025820.1 (SB05G025820.1), Sb05g025825.1 (SB05G025825.1), Sb05g025827.1 (SB05G025827.1), Sb05g025830.1 (SB05G025830.1), Sb05g025840.1 (SB05G025840.1), Sb05g025845.1 (SB05G025845.1), Sb05g025860.1 (SB05G025860.1), Sb05g027900.1 (SB05G027900.1), Sb04g001160.1 (SB04G001160.1), Sb04g001170.1 (SB04G001170.1), Sb04g001180.1 (SB04G001180.1), Sb04g026840.1 (SB04G026840.1), Sb01g038050.1 (SB01G038050.1), Sb04g033320.1 (SB04G033320.1), Sb04g033330.1 (SB04G033330.1), Sb04g033340.1 (SB04G033340.1), Sb04g035770.1 (SB04G035770.1), Sb04g037250.1 (SB04G037250.1), Sb03g000430.1 (SB03G000430.1)
   enzyme: unnamed (annotated "ENTBACSYN-PWY"), encoded by Sb03g030150.1 (SB03G030150.1)
   enzyme: dehydrogenase/reductase SDR family member on chromosome X precursor, putative, expressed, encoded by Sb02g022590.1 (SB02G022590.1)
   enzyme: zinc-binding alcohol dehydrogenase domain-containing protein 2, putative, expressed, encoded by Sb02g026720.1 (SB02G026720.1), Sb02g026730.1 (SB02G026730.1)
   enzyme: alcohol dehydrogenase 3, putative, expressed, encoded by Sb01g044580.1 (SB01G044580.1), Sb01g044590.1 (SB01G044590.1), Sb02g039600.1 (SB02G039600.1), Sb02g039600.2 (SB02G039600.2), Sb02g039600.3 (SB02G039600.3), Sb02g039610.1 (SB02G039610.1), Sb02g039610.2 (SB02G039610.2), Sb02g039610.3 (SB02G039610.3)
   enzyme: peroxisomal multifunctional enzyme type 2, putative, expressed, encoded by Sb02g031670.1 (SB02G031670.1), Sb02g031680.1 (SB02G031680.1), Sb08g009110.1 (SB08G009110.1), Sb08g009110.2 (SB08G009110.2), Sb06g010860.1 (SB06G010860.1), Sb04g020450.1 (SB04G020450.1)
   enzyme: oxidoreductase, putative, expressed, encoded by Sb02g040840.1 (SB02G040840.1), Sb01g001700.1 (SB01G001700.1), Sb01g013080.1 (SB01G013080.1), Sb01g015790.1 (SB01G015790.1), Sb08g022850.1 (SB08G022850.1), Sb06g013980.1 (SB06G013980.1), Sb06g013990.1 (SB06G013990.1), Sb06g018720.1 (SB06G018720.1), Sb05g009990.1 (SB05G009990.1), Sb05g009990.2 (SB05G009990.2), Sb05g009990.3 (SB05G009990.3), Sb05g017960.1 (SB05G017960.1), Sb04g020710.1 (SB04G020710.1), Sb04g022790.1 (SB04G022790.1)
   enzyme: alcohol dehydrogenase class 3, putative, expressed, encoded by Sb01g008730.1 (SB01G008730.1), Sb01g008730.2 (SB01G008730.2), Sb01g008730.3 (SB01G008730.3), Sb01g025570.1 (SB01G025570.1), Sb01g025580.1 (SB01G025580.1), Sb05g009350.1 (SB05G009350.1), Sb05g009360.1 (SB05G009360.1), Sb04g027090.1 (SB04G027090.1), Sb04g037050.1 (SB04G037050.1)
   enzyme: steroid dehydrogenase SPM2, putative, encoded by Sb01g047620.1 (SB01G047620.1), Sb10g010930.1 (SB10G010930.1), Sb10g010932.1 (SB10G010932.1), Sb10g010960.1 (SB10G010960.1), Sb10g010990.1 (SB10G010990.1), Sb10g011020.1 (SB10G011020.1), Sb06g020580.1 (SB06G020580.1), Sb06g020600.1 (SB06G020600.1), Sb01g035200.1 (SB01G035200.1), Sb04g025020.1 (SB04G025020.1)
   enzyme: signal recognition particle receptor beta subunit, putative, encoded by Sb08g000320.1 (SB08G000320.1)

Genes (145): Sb01g042040.1, Sb01g042040.2, Sb01g050250.1, Sb01g050250.2, Sb09g008180.1, Sb04g010240.1, Sb03g000450.1, Sb01g029750.1, Sb01g029750.2, Sb01g029750.3, Sb06g025140.1, Sb01g034820.1, Sb01g034820.2, Sb02g043900.1, Sb09g023060.1, Sb01g038360.1, Sb03g004100.1, Sb03g005240.1, Sb03g005980.1, Sb01g039880.1, Sb01g049550.1, Sb03g030150.1, Sb03g038730.1, Sb03g044825.1, Sb02g003960.1, Sb02g009510.1, Sb02g012420.1, Sb02g022080.1, Sb02g022590.1, Sb02g026720.1, Sb02g026730.1, Sb01g044580.1, Sb01g044590.1, Sb02g031670.1, Sb02g031680.1, Sb02g038140.1, Sb02g039600.1, Sb02g039600.2, Sb02g039600.3, Sb02g039610.1, Sb02g039610.2, Sb02g039610.3, Sb02g040840.1, Sb02g042115.1, Sb02g042120.1, Sb02g042130.1, Sb02g042140.1, Sb02g042150.1, Sb01g001700.1, Sb01g002510.1, Sb01g003880.1, Sb01g008730.1, Sb01g008730.2, Sb01g008730.3, Sb01g013080.1, Sb01g047620.1, Sb01g015790.1, Sb01g020280.1, Sb01g020300.1, Sb01g020310.1, Sb01g021640.1, Sb10g001485.1, Sb10g001800.1, Sb10g010930.1, Sb10g010932.1, Sb10g010960.1, Sb10g010990.1, Sb10g011020.1, Sb01g025570.1, Sb01g025580.1, Sb01g025590.1, Sb01g025595.1, Sb09g003150.1, Sb09g008793.1, Sb09g009580.1, Sb09g027400.1, Sb08g000320.1, Sb08g009110.1, Sb08g009110.2, Sb01g029950.1, Sb01g029960.1, Sb01g029980.1, Sb08g022850.1, Sb07g020000.1, Sb07g027700.1, Sb06g009610.1, Sb06g010860.1, Sb06g013960.1, Sb06g013970.1, Sb06g013980.1, Sb06g013990.1, Sb01g032550.1, Sb06g015240.1, Sb06g018720.1, Sb06g020580.1, Sb06g020600.1, Sb06g021390.1, Sb06g023000.1, Sb06g023010.1, Sb06g023020.1, Sb06g023030.1, Sb06g023040.1, Sb06g024030.1, Sb06g024040.1, Sb06g024040.2, Sb06g028400.1, Sb06g028410.1, Sb06g032720.1, Sb05g004530.1, Sb05g005300.1, Sb05g009350.1, Sb05g009360.1, Sb05g009990.1, Sb05g009990.2, Sb05g009990.3, Sb05g017960.1, Sb05g018520.1, Sb05g019130.1, Sb01g035200.1, Sb05g025820.1, Sb05g025825.1, Sb05g025827.1, Sb05g025830.1, Sb05g025840.1, Sb05g025845.1, Sb05g025860.1, Sb05g027900.1, Sb04g001160.1, Sb04g001170.1, Sb04g001180.1, Sb04g001190.1, Sb04g020450.1, Sb04g020710.1, Sb04g022790.1, Sb04g025020.1, Sb04g026840.1, Sb04g027090.1, Sb01g038050.1, Sb04g033320.1, Sb04g033330.1, Sb04g033340.1, Sb04g035770.1, Sb04g037050.1, Sb04g037250.1, Sb03g000430.1
